L-lysine biosynthesis via AAA pathway in Chryseolinea soli

Class: Amino-acid biosynthesis. Proteins placed by automatic annotation (unreviewed entries).

Sub-pathway: L-lysine from L-alpha-aminoadipate (fungal route)
Step 3 of 3: saccharopine dehydrogenase (NAD(+), L-lysine-forming) (EC 1.5.1.7). Genes: D4L85_09120 (A0A385SK59)
  L-saccharopine + NAD(+) + H2O = L-lysine + 2-oxoglutarate + NADH + H(+) [RHEA:12440]
